Threonine biosynthesis in Selenomonas ruminantium sub lactilytica TAM6421

Genome GCF_000284095.1 (Negativicutes); 2 of 3 orthologous groups present.

- ThrB, Homoserine kinase (COG0083; EC 2.7.1.39): SELR_RS05270 (WP_014424168.1, 310 aa)
  L-homoserine + ATP = O-phospho-L-homoserine + ADP + H(+)
- ThrC, Threonine synthase (COG0498; EC 4.2.3.1): SELR_RS00095 (WP_014423173.1, 331 aa), SELR_RS09955 (WP_014425100.1, 495 aa), SELR_RS16165 (WP_014431125.1, 354 aa)
  O-phospho-L-homoserine + H2O = L-threonine + phosphate
Not found in this genome: SrkA (COG2334)
